Cell wall organisation > pectin > modification and degradation
Spirodela polyrhiza, MapMan bin assignment (PLAZA 5.0)

Identifier: 21.3.5
Parent bin: Cell wall organisation > pectin
Child terms with annotated genes: Cell wall organisation > pectin > modification and degradation > polygalacturonase activities (6); Cell wall organisation > pectin > modification and degradation > pectate lyase (7); Cell wall organisation > pectin > modification and degradation > pectin acetylesterase (6)

Cell wall organisation > pectin > modification and degradation > polygalacturonase activities (6):
- Spipo3G0097100
- Spipo3G0098400
- Spipo0G0160300
- Spipo3G0098200
- Spipo11G0022200
- Spipo19G0018700

Cell wall organisation > pectin > modification and degradation > pectate lyase (7):
- Spipo0G0046700
- Spipo11G0058800
- Spipo16G0042000
- Spipo16G0042600
- Spipo1G0018200
- Spipo1G0041100
- Spipo4G0036100

Cell wall organisation > pectin > modification and degradation > pectin acetylesterase (6):
- Spipo0G0102700
- Spipo11G0053400
- Spipo5G0077700
- Spipo5G0077800
- Spipo6G0027000
- Spipo6G0071400
